Organism: Mesoplasma entomophilum. Proteins placed by automatic annotation (unreviewed entries).

Sub-pathway: nicotinate D-ribonucleotide from nicotinate
Step 1 of 1: nicotinate phosphoribosyltransferase (EC 6.3.4.21); nicotinate-nucleotide diphosphorylase (carboxylating) (EC 2.4.2.19). Genes: CS528_03320 (A0A3S5Y0A7)
  5-phospho-alpha-D-ribose 1-diphosphate + nicotinate + ATP + H2O = nicotinate beta-D-ribonucleotide + ADP + phosphate + diphosphate [RHEA:36163]
  nicotinate beta-D-ribonucleotide + CO2 + diphosphate = quinolinate + 5-phospho-alpha-D-ribose 1-diphosphate + 2 H(+) [RHEA:12733]

Sub-pathway: deamido-NAD(+) from nicotinate D-ribonucleotide
Step 1 of 1: nicotinate-nucleotide adenylyltransferase (EC 2.7.7.18); bis(5'-nucleosyl)-tetraphosphatase (symmetrical) (EC 3.6.1.41). Genes: nadD (CS528_01995, A0A3S5XZV2)
  nicotinate beta-D-ribonucleotide + ATP + H(+) = deamido-NAD(+) + diphosphate [RHEA:22860]
  P(1),P(4)-bis(5'-adenosyl) tetraphosphate + H2O = 2 ADP + 2 H(+) [RHEA:24252]

Sub-pathway: NAD(+) from deamido-NAD(+) (ammonia route)
Step 1 of 1: NAD(+) synthase (EC 6.3.1.5). Genes: nadE (CS528_02995, A0A3S5XZN9)
  deamido-NAD(+) + NH4(+) + ATP = AMP + diphosphate + NAD(+) + H(+) [RHEA:21188]

Pathway: NAD(+) biosynthesis (cofactor biosynthesis) in Mesoplasma entomophilum.
